Organism: Rattus norvegicus (translated from human by orthology)
Evidence: text mining, prediction, high-throughput screens or automatic expansion of pathway diagrams; not curated as such by hand

Text-mined or predicted regulation:
Insr acts on [this gene product] [NetworKIN; PMID 17570479]
Hsf1 induces transcription of [this gene product] [ExTRI; PMID 19250318]
Rela induces transcription of [this gene product] [ExTRI; PMID 18772140]
Transcription factors without a cited paper, each regulates transcription of [this gene product]: Gata3, Hnf4a [PAZAR, DoRothEA confidence D]

Target: Crygc
Identifier: F1LQX2